Phosphotransferase system (PTS) - Haloimpatiens sporogenes
KEGG pathway hspg02060
Organism: Haloimpatiens sporogenes (Prokaryotes > Bacteria > Clostridia > Haloimpatiens)
Genes are placed on KEGG's reference pathway by orthology. The organism may not use every step.
Only part of this genome's gene assignments is listed here.
Class: Environmental Information Processing > Membrane transport

The phosphoenolpyruvate (PEP)-dependent phosphotransferase system (PTS) is a major mechanism used by bacteria for uptake of carbohydrates, particularly hexoses, hexitols, and disaccharides, where the source of energy is from PEP. The PTS consists of two general components, enzyme I (EI) and histidine phosphocarrier protein (HPr), and of membrane-bound sugar specific permeases (enzymes II). Each enzyme II (EII) complex consists of one or two hydrophobic integral membrane domains (domains C and D) and two hydrophilic domains (domains A and B). EII complexes may exist as distinct proteins or as a single multidomain protein. The PTS catalyzes the uptake of carbohydrates and their conversion into their respective phosphoesters during transport. There are four successive phosphoryl transfers in the PTS. Initial autophosphorylation of EI, using PEP as a substrate, is followed by transfer of the phosphoryl group from EI to HPr. EIIA catalyzes the self-phosphoryl transfer from HPr after which the phosphoryl group is transferred to histidine or cysteine residues of EIIB. The sugar is transported through the membrane-bound EIIC and is phosphorylated by the appropriate sugar-specific EIIB.

## Interactions and regulation (reference wiring, genes placed by orthology)
  D-Glucose/D-Glucoside is linked to ptsG (relation type not given).
  ptsG is linked to D-Glucose 6-phosphate (relation type not given).

## Genes
  ptsG (ACER0A_005715): glucose PTS system EIICBA or EIICB component [K20118; EC 2.7.1.199]
